A KEGG organism pathway
Organism: Ruegeria sp. THAF33 (Prokaryotes > Bacteria > Alphaproteobacteria > Ruegeria)
The steps and any description are KEGG's general ones. This genome's genes are matched to them by orthology.

## Genes
* rpsA (FIU92_03235): 30S ribosomal protein S1 [K02945]
* rpsB (FIU92_07545): 30S ribosomal protein S2 [K02967]
* rpsC (FIU92_13935): 30S ribosomal protein S3 [K02982]
* rpsD (FIU92_13215): 30S ribosomal protein S4 [K02986]
* rpsE (FIU92_14000): 30S ribosomal protein S5 [K02988]
* rpsF (FIU92_09600): 30S ribosomal protein S6 [K02990]
* rpsG (FIU92_14070): 30S ribosomal protein S7 [K02992]
* rpsH (FIU92_13985): 30S ribosomal protein S8 [K02994]
* rpsI (FIU92_07430): 30S ribosomal protein S9 [K02996]
* rpsJ (FIU92_14050): 30S ribosomal protein S10 [K02946]
* rpsK (FIU92_01730): 30S ribosomal protein S11 [K02948]
* rpsL (FIU92_14075): 30S ribosomal protein S12 [K02950]
* rpsM (FIU92_01725): 30S ribosomal protein S13 [K02952]
* rpsN (FIU92_13980): 30S ribosomal protein S14 [K02954]
* rpsO (FIU92_15200): 30S ribosomal protein S15 [K02956]
* rpsP (FIU92_02440): 30S ribosomal protein S16 [K02959]
* rpsQ (FIU92_13960): 30S ribosomal protein S17 [K02961]
* rpsR (FIU92_09605): 30S ribosomal protein S18 [K02963]
* rpsS (FIU92_13925): 30S ribosomal protein S19 [K02965]
* rpsT (FIU92_17480): 30S ribosomal protein S20 [K02968]
* rpsU (FIU92_00890): 30S ribosomal protein S21 [K02970]
* rplA (FIU92_14125): 50S ribosomal protein L1 [K02863]
* rplB (FIU92_13920): 50S ribosomal protein L2 [K02886]
* rplC (FIU92_14045): 50S ribosomal protein L3 [K02906]
* rplD (FIU92_14040): 50S ribosomal protein L4 [K02926]
* rplE (FIU92_13975): 50S ribosomal protein L5 [K02931]
* rplF (FIU92_13990): 50S ribosomal protein L6 [K02933]
* rplL (FIU92_14110): 50S ribosomal protein L7/L12 [K02935]
* rplI (FIU92_09610): 50S ribosomal protein L9 [K02939]
* rplJ (FIU92_14115): 50S ribosomal protein L10 [K02864]
* rplK (FIU92_14130): 50S ribosomal protein L11 [K02867]
* rplM (FIU92_07425): 50S ribosomal protein L13 [K02871]
* rplN (FIU92_13965): 50S ribosomal protein L14 [K02874]
* rplO (FIU92_01710): 50S ribosomal protein L15 [K02876]
* rplP (FIU92_13940): 50S ribosomal protein L16 [K02878]
* rplQ (FIU92_01740): 50S ribosomal protein L17 [K02879]
* rplR (FIU92_13995): 50S ribosomal protein L18 [K02881]
* rplS (FIU92_02400): 50S ribosomal protein L19 [K02884]
* rplT (FIU92_02265): 50S ribosomal protein L20 [K02887]
* rplU (FIU92_07490): 50S ribosomal protein L21 [K02888]
* rplV (FIU92_13930): 50S ribosomal protein L22 [K02890]
* rplW (FIU92_14035): 50S ribosomal protein L23 [K02892]
* rplX (FIU92_13970): 50S ribosomal protein L24 [K02895]
* rplY (FIU92_03285): 50S ribosomal protein L25 [K02897]
* rpmA (FIU92_07495): 50S ribosomal protein L27 [K02899]
* rpmB (FIU92_04065): 50S ribosomal protein L28 [K02902]
* rpmC (FIU92_13955): 50S ribosomal protein L29 [K02904]
* rpmD (FIU92_14005): 50S ribosomal protein L30 [K02907]
* rpmE (FIU92_02395): 50S ribosomal protein L31 [K02909]
* rpmF (FIU92_09030): 50S ribosomal protein L32 [K02911]
* rpmG (FIU92_11925): 50S ribosomal protein L33 [K02913]
* rpmH (FIU92_01850): 50S ribosomal protein L34 [K02914]
* rpmI (FIU92_02260): 50S ribosomal protein L35 [K02916]
* rpmJ (FIU92_00430): 50S ribosomal protein L36 [K02919]
* FIU92_00490: 16S ribosomal RNA [K01977]
* FIU92_02185: 16S ribosomal RNA [K01977]
* FIU92_16835: 16S ribosomal RNA [K01977]
* FIU92_00505: 23S ribosomal RNA [K01980]
* FIU92_16850: 23S ribosomal RNA [K01980]
* FIU92_02200: 23S ribosomal RNA [K01980]
* FIU92_00510: 5S ribosomal RNA [K01985]
* FIU92_16855: 5S ribosomal RNA [K01985]
* FIU92_02205: 5S ribosomal RNA [K01985]

Name of this pathway: Ribosome - Ruegeria sp. THAF33
KEGG pathway rut03010
Class: Genetic Information Processing > Translation
